Organism: Glycine max
Source: MapMan bin assignment (MapMan store resource 533)

Genes assigned to this bin (2):
- LOC100804041 (sec1 family domain-containing protein MIP3)
- LOC100808775 (sec1 family domain-containing protein MIP3)

MapMan bin: Vesicle trafficking > retrograde trafficking > vesicle tethering > DSL1 tethering complex > component MIP3
Identifier: 22.2.3.2.4
Parent bin: Vesicle trafficking > retrograde trafficking > vesicle tethering > DSL1 tethering complex
